Benzoate degradation - Candidatus Fermentimicrarchaeum limneticum
KEGG pathway flt00362
Organism: Candidatus Fermentimicrarchaeum limneticum (Prokaryotes > Archaea > Microcaldota > Fermentimicrarchaeum)
The steps and any description are KEGG's general ones. This genome's genes are matched to them by orthology.
Class: Metabolism > Xenobiotics biodegradation and metabolism

[Reactions]
2-Carboxy-2,5-dihydro-5-oxofuran-2-acetate <=> 2-Oxo-2,3-dihydrofuran-5-acetate. 2-Carboxy-2,5-dihydro-5-oxofuran-2-acetate <=> 2-Oxo-2,3-dihydrofuran-5-acetate + CO2 (R03470, EC 4.1.1.44). Catalysed by 4-carboxymuconolactone decarboxylase: Sv326_0698.
Acetoacetyl-CoA => Acetyl-CoA. 2 Acetyl-CoA <=> CoA + Acetoacetyl-CoA (R00238, EC 2.3.1.9). Catalysed by acetyl-CoA C-acetyltransferase: Sv326_0137.
